Selenocysteinyl-tRNA(Sec) biosynthesis in Brevibacterium luteolum

Class: Aminoacyl-tRNA biosynthesis. Proteins placed by automatic annotation (unreviewed entries).

Sub-pathway: L-seryl-tRNA(Sec) from L-serine and tRNA(Sec)
Step 1 of 1: serine--tRNA ligase (EC 6.1.1.11). Genes: serS (CJ198_03595, A0A2N6PID1)
  tRNA(Sec) + L-serine + ATP = L-seryl-tRNA(Sec) + AMP + diphosphate + H(+) [RHEA:42580]
  tRNA(Ser) + L-serine + ATP = L-seryl-tRNA(Ser) + AMP + diphosphate + H(+) [RHEA:12292]

Sub-pathway: selenocysteinyl-tRNA(Sec) from L-seryl-tRNA(Sec) (bacterial route)
Step 1 of 1: L-seryl-tRNA(Sec) selenium transferase (EC 2.9.1.1). Genes: selA (CJ198_08385, A0A2N6PGN1)
  L-seryl-tRNA(Sec) + selenophosphate + H(+) = L-selenocysteinyl-tRNA(Sec) + phosphate [RHEA:22728]
